TRNA-queuosine biosynthesis in Lactococcus cremoris subsp. cremoris MG1363

Class: tRNA modification. Proteins placed by automatic annotation (unreviewed entries).

Member: epoxyqueuosine reductase (EC 1.17.99.6). Genes: queH (llmg_1085, A2RK69)
  epoxyqueuosine(34) in tRNA + AH2 = queuosine(34) in tRNA + A + H2O [RHEA:32159]
